MapMan bin: Phytohormone action > signalling peptides > CRP (cysteine-rich-peptide) category > STIG1-peptide activity > STIG1/GRI-precursor polypeptide
Species: Gossypium hirsutum
Database: MapMan bin assignment (PLAZA 5.0)
Identifier: 11.10.2.2.1
Parent bin: Phytohormone action > signalling peptides > CRP (cysteine-rich-peptide) category > STIG1-peptide activity

Genes assigned to this bin (27):
Gohir.A04G032100, Gohir.D01G070000, Gohir.A01G082800, Gohir.A05G172200, Gohir.A13G209200, Gohir.D01G069500, Gohir.A01G082600, Gohir.A04G032000, Gohir.A04G013400, Gohir.A04G031760, Gohir.D01G069400, Gohir.D13G213600, Gohir.A04G031920, Gohir.A01G083500, Gohir.D05G372800, Gohir.D05G175500, Gohir.D05G352500, Gohir.A05G172400, Gohir.A01G082700, Gohir.D05G352600, Gohir.D05G175200, Gohir.D01G069200, Gohir.A05G172151, Gohir.D05G352700, Gohir.A05G172300,
Gohir.D05G175400, Gohir.D05G175300
